# Protein homeostasis > proteolysis > aspartic-type peptidase activities > A1-class protease (Pepsin)

Organism: Cucumis sativus L.
Source: MapMan bin assignment (PLAZA 5.0)

Genes assigned to this bin (60):
- CsaV3_3G037790
- CsaV3_6G037140
- CsaV3_5G023750
- CsaV3_4G006940
- CsaV3_6G047460
- CsaV3_5G034070
- CsaV3_6G047440
- CsaV3_6G040190
- CsaV3_2G010550
- CsaV3_3G002750
- CsaV3_4G006950
- CsaV3_4G006960
- CsaV3_5G021850
- CsaV3_3G014200
- CsaV3_6G045700
- CsaV3_3G034770
- CsaV3_5G029100
- CsaV3_1G010600
- CsaV3_3G036430
- CsaV3_3G017860
- CsaV3_4G034870
- CsaV3_6G041050
- CsaV3_UNG106770
- CsaV3_6G006450
- CsaV3_1G044140
- CsaV3_6G014540
- CsaV3_3G017870
- CsaV3_1G006550
- CsaV3_1G046460
- CsaV3_6G001270
- CsaV3_3G013680
- CsaV3_1G031830
- CsaV3_7G028220
- CsaV3_1G003710
- CsaV3_6G003790
- CsaV3_3G008020
- CsaV3_6G048840
- CsaV3_6G013340
- CsaV3_7G025400
- CsaV3_2G019730
- CsaV3_3G000570
- CsaV3_2G030370
- CsaV3_6G034300
- CsaV3_3G004650
- CsaV3_4G031970
- CsaV3_7G031720
- CsaV3_3G013670
- CsaV3_6G006430
- CsaV3_6G047450
- CsaV3_4G036350
- CsaV3_1G003730
- CsaV3_4G028130
- CsaV3_3G013660
- CsaV3_4G031230
- CsaV3_5G036810
- CsaV3_2G016610
- CsaV3_5G005980
- CsaV3_1G003720
- CsaV3_6G018620
- CsaV3_1G006520

Identifier: 19.4.3.1
Parent bin: Protein homeostasis > proteolysis > aspartic-type peptidase activities
